RNA biosynthesis > transcriptional regulation > C2C2 transcription factor superfamily > transcription factor (BBX-DBB)
Lotus japonicus, MapMan bin assignment (PLAZA 5.0)

Identifier: 15.5.1.1
Parent bin: RNA biosynthesis > transcriptional regulation > C2C2 transcription factor superfamily

Genes assigned to this bin (8):
- Lj1g0022045
- Lj2g0019773
- Lj3g0014659
- Lj3g0020526
- Lj3g0021140
- Lj3g0023856
- Lj4g0018284
- Lj5g0016490
